cAMP signaling pathway - Trichechus manatus latirostris (Florida manatee)
KEGG pathway tmu04024
Organism: Trichechus manatus latirostris (Florida manatee) (Eukaryotes > Animals > Mammals > other Eutheria)
The steps and any description are KEGG's general ones. This genome's genes are matched to them by orthology.
Class: Environmental Information Processing > Signal transduction

cAMP is one of the most common and universal second messengers, and its formation is promoted by adenylyl cyclase (AC) activation after ligation of G protein-coupled receptors (GPCRs) by ligands including hormones, neurotransmitters, and other signaling molecules. cAMP regulates pivotal physiologic processes including metabolism, secretion, calcium homeostasis, muscle contraction, cell fate, and gene transcription. cAMP acts directly on three main targets: protein kinase A (PKA), the exchange protein activated by cAMP (Epac), and cyclic nucleotide-gated ion channels (CNGCs). PKA modulates, via phosphorylation, a number of cellular substrates, including transcription factors, ion channels, transporters, exchangers, intracellular Ca2+ -handling proteins, and the contractile machinery. Epac proteins function as guanine nucleotide exchange factors (GEFs) for both Rap1 and Rap2. Various effector proteins, including adaptor proteins implicated in modulation of the actin cytoskeleton, regulators of G proteins of the Rho family, and phospholipases, relay signaling downstream from Rap.

Interactions and regulation (reference wiring, genes placed by orthology)
  Prostaglandin I2 activates ADRB1 group (ADRB1, ADRB2, DRD1, DRD5, ADORA2A, HTR4, HTR6, PTGER2, ADCYAP1R1, VIPR2, CRHR1, CRHR2, LHCGR, TSHR, MC2R, GLP1R, GPR119, FSHR, GIPR, NPR1).
  ADRB1 group activates GNAS/101348142 [GNAS].
  GNAS/101348142 [GNAS] activates ADCY1 group (ADCY1, ADCY2, ADCY3, ADCY4, ADCY5, ADCY6, ADCY7, ADCY8, ADCY9).
  ADCY1 group activates 3',5'-Cyclic AMP.
  3',5'-Cyclic AMP activates HCN2/HCN4, CNGA1 group (CNGA1, CNGA2, CNGA3, CNGA4, CNGB1, CNGB3), RAPGEF3/RAPGEF4, PRKACB/PRKACA and POPDC1/POPDC2/POPDC3.
  RAPGEF3/RAPGEF4 activates RRAS/RRAS2, MAPK8/MAPK10/MAPK9 and RAP1A/RAP1B.
  RRAS/RRAS2 activates PLD2/PLD1 and PLCE1.
  PLCE1 activates Diacylglycerol and D-myo-Inositol 1,4,5-trisphosphate.
  PLD2/PLD1 activates Phosphatidate.
  RAP1A/RAP1B activates PLCE1, TIAM1, VAV2/VAV1/VAV3, ARAP3, AFDN, PIK3CA group (PIK3CA, PIK3CB, PIK3CD, PIK3R2, PIK3R1, PIK3R3), BRAF and RAF1.
  VAV2/VAV1/VAV3 activates RAC1/RAC2/RAC3.
  RAC1/RAC2/RAC3 activates PAK1.
  TIAM1 activates RAC1/RAC2/RAC3.
  ARAP3 inhibits RHOA.
  BRAF activates MAP2K1/MAP2K2 by phosphorylation.
  MAP2K1/MAP2K2 activates MAPK3/MAPK1 by phosphorylation.
  MAPK3/MAPK1 activates CREB1 group (CREB1, CREB3L1, CREB3L4, CREB3L2, CREB3, CREB3L3, CREB5) by phosphorylation.
  CREB1 group induces expression of BDNF, FOS and JUN.
  RAF1 activates MAP2K1/MAP2K2 by phosphorylation.
  PIK3CA group indirectly activates AKT3/AKT2/AKT1.
  PRKACB/PRKACA activates SOX9 and 101348360 [ORAI1].
  PRKACB/PRKACA inhibits BAD, RHOA, NFATC1, GLI3 and RAF1 by phosphorylation.
  PRKACB/PRKACA activates PPP1R1B, the complex of CREBBP/EP300 + CREB1 group, the complex of NFKB1/RELA + NFKBIA, PPARA, PLN, RYR2, GRIN1 group (GRIN1, GRIN2A, GRIN2B, GRIN2C, GRIN2D, GRIN3A, GRIN3B), GRIA1 group (GRIA1, GRIA2, GRIA3, GRIA4), CFTR, FXYD1, SLC9A1, ATP2B1 group (ATP2B1, ATP2B2, ATP2B4, ATP2B3), CACNA1C group (CACNA1C, CACNA1D, CACNA1F, CACNA1S), PDE3A group (PDE3A, PDE3B, PDE4C, PDE4B, PDE4A, PDE4D, PDE10A), LIPE and TNNI3 by phosphorylation.
  PPP1R1B inhibits PPP1CA/PPP1CB/PPP1CC.
  PPP1CA/PPP1CB/PPP1CC inhibits CREB1 group.
  GLI3 induces expression of GLI1, PTCH1 and HHIP.
  NFATC1 induces expression of F2R.
  PPARA induces expression of ACOX3/ACOX1.
  SOX9 induces expression of AMH.
  RHOA activates ROCK2.
  ROCK2 inhibits PPP1R12A by phosphorylation.
  PPP1R12A inhibits MYL9 by dephosphorylation.
  FXYD1 binds ATP1A3 group (ATP1A3, ATP1A1, ATP1B4, ATP1B3, ATP1B2, ATP1B1, FXYD2, 101355408 [ATP1A], 101361490 [ATP1A]).
  POPDC1/POPDC2/POPDC3 binds KCNK2.
  Oleoylethanolamide activates ADRB1 group.
  L-Adrenaline activates ADRB1 group and ADRB2 group (ADRB2, HTR1E, HTR1F, HTR1B, HTR1A, HTR1D, CHRM1, CHRM2, DRD2, GABBR1, GABBR2, ADORA1, EDNRA, NPY1R, SSTR1, SSTR2, SSTR5, HCAR1, SUCNR1, PTGER3, OXTR, GHSR, 101357996 [HCAR2_3], 101350673 [FFAR2]).
  ADRB2 group activates GNAI2/GNAI1/GNAI3.
  GNAI2/GNAI1/GNAI3 inhibits ADCY1 group.
  VIP activates ADRB1 group.
  GCG activates ADRB1 group.
  GPHA2/GPHB5 activates ADRB1 group.
  L-Noradrenaline activates ADRB1 group and ADRB2 group.
  CGA/TSHB activates ADRB1 group.
  GIP activates ADRB1 group.
  NPPA activates ADRB1 group.
  CRH activates ADRB1 group.
  CGA/FSHB activates ADRB1 group.
  ADCYAP1 activates ADRB1 group.
  POMC activates ADRB1 group.
  CGA/LHB activates ADRB1 group.
  Serotonin activates ADRB1 group and ADRB2 group.
  HCO3- activates ADCY10.
  ADCY10 activates 3',5'-Cyclic AMP.
  Calcium cation activates ADCY10.
  Dopamine activates ADRB1 group and ADRB2 group.
  3-Hydroxyoctanoate activates ADRB2 group.
  4-Aminobutanoate activates ADRB2 group.
  EDN1/EDN2/EDN3 activates ADRB2 group.
  (S)-Lactate activates ADRB2 group.
  SST activates ADRB2 group.
  Adenosine activates ADRB1 group and ADRB2 group.
  Acetylcholine activates ADRB2 group.
  (R)-3-Hydroxybutanoate activates ADRB2 group.
  Succinate activates ADRB2 group.
  Prostaglandin E2 activates ADRB1 group and ADRB2 group.
  NPY activates ADRB2 group.
  GHRL activates ADRB2 group.
  OXT activates ADRB2 group.
  Calcium cation activates CALM3 group (CALM3, CALML4, CALM2, CALM1, CALML6, 101358846 [CALM], 101359111 [CALM]).
  CALM3 group activates ADCY1 group.
  CAMK2B group (CAMK2B, CAMK2D, CAMK2A, CAMK2G, CAMK4) inhibits ADCY1 group.
  CAMK2B group inhibits PDE3A group by phosphorylation.
  NFKB1/RELA induces expression of AMH.

Genes
  ACOX3 (101345391): peroxisomal acyl-coenzyme A oxidase 3 [K00232; EC 1.3.3.6]
  ACOX1 (101355599): peroxisomal acyl-coenzyme A oxidase 1 isoform X1 [K00232; EC 1.3.3.6]
  PIK3CA (101346849): phosphatidylinositol 4,5-bisphosphate 3-kinase catalytic subunit alpha isoform isoform X1 [K00922; EC 2.7.1.153]
  PIK3CB (101358678): phosphatidylinositol 4,5-bisphosphate 3-kinase catalytic subunit beta isoform isoform X1 [K00922; EC 2.7.1.153]
  PIK3CD (101359658): phosphatidylinositol 4,5-bisphosphate 3-kinase catalytic subunit delta isoform isoform X2 [K00922; EC 2.7.1.153]
  PLD2 (101343866): phospholipase D2 [K01115; EC 3.1.4.4]
  PLD1 (101358169): phospholipase D1 isoform X1 [K01115; EC 3.1.4.4]
  FXYD2 (111822243): sodium/potassium-transporting ATPase subunit gamma [K01538]
  ATP1A3 (101345071): sodium/potassium-transporting ATPase subunit alpha-3 [K01539; EC 7.2.2.13]
  101355408: sodium/potassium-transporting ATPase subunit alpha-2 [K01539; EC 7.2.2.13]
  101361490: LOW QUALITY PROTEIN: sodium/potassium-transporting ATPase subunit alpha-4 [K01539; EC 7.2.2.13]
  ATP1A1 (101361788): sodium/potassium-transporting ATPase subunit alpha-1 [K01539; EC 7.2.2.13]
  ATP1B4 (101343098): protein ATP1B4 isoform X3 [K01540]
  ATP1B3 (101343204): sodium/potassium-transporting ATPase subunit beta-3 [K01540]
  ATP1B2 (101352110): sodium/potassium-transporting ATPase subunit beta-2 [K01540]
  ATP1B1 (101358687): sodium/potassium-transporting ATPase subunit beta-1 isoform X1 [K01540]
  BAD (101352047): Bcl-2-antagonist of cell death [K02158]
  CALM3 (101346240): calmodulin-3 [K02183]
  CALML4 (101346473): calmodulin-like protein 4 [K02183]
  CALM2 (101347126): calmodulin-2 isoform X2 [K02183]
  CALM1 (101358487): calmodulin [K02183]
  101358846: LOW QUALITY PROTEIN: calmodulin-like protein 3 [K02183]
  101359111: calmodulin-like [K02183]
  CALML6 (101361121): LOW QUALITY PROTEIN: calmodulin-like protein 6 [K02183]
  NFKB1 (101351866): nuclear factor NF-kappa-B p105 subunit isoform X1 [K02580]
  PIK3R2 (101343804): phosphatidylinositol 3-kinase regulatory subunit beta [K02649]
  PIK3R1 (101347746): phosphatidylinositol 3-kinase regulatory subunit alpha isoform X1 [K02649]
  PIK3R3 (101351035): phosphatidylinositol 3-kinase regulatory subunit gamma [K02649]
  F2R (101358047): proteinase-activated receptor 1 [K03914]
  CHRM1 (101360696): muscarinic acetylcholine receptor M1 [K04129]
  CHRM2 (101349646): muscarinic acetylcholine receptor M2 [K04130]
  ADRB1 (101347074): beta-1 adrenergic receptor [K04141]
  ADRB2 (101343539): beta-2 adrenergic receptor [K04142]
  DRD1 (101349260): D(1A) dopamine receptor [K04144]
  DRD2 (101349901): D(2) dopamine receptor isoform X1 [K04145]
  HTR1E (101345252): 5-hydroxytryptamine receptor 1E [K04153]
  HTR1F (101351302): 5-hydroxytryptamine receptor 1F [K04153]
  HTR1B (101354311): 5-hydroxytryptamine receptor 1B [K04153]
  HTR1A (101354328): 5-hydroxytryptamine receptor 1A [K04153]
  HTR1D (101360144): 5-hydroxytryptamine receptor 1D [K04153]
  HTR4 (101344063): 5-hydroxytryptamine receptor 4 isoform X1 [K04160]
  HTR6 (101347592): 5-hydroxytryptamine receptor 6 [K04162]
  EDNRA (101350566): endothelin-1 receptor isoform X1 [K04197]
  MC2R (101345427): adrenocorticotropic hormone receptor [K04200]
  NPY1R (101342427): neuropeptide Y receptor type 1 [K04204]
  SSTR1 (101351233): somatostatin receptor type 1 [K04217]
  SSTR2 (101343080): somatostatin receptor type 2 [K04218]
  SSTR5 (101343584): somatostatin receptor type 5 [K04221]
  OXTR (101345239): oxytocin receptor [K04229]
  FSHR (101343555): follicle-stimulating hormone receptor isoform X1 [K04247]
  LHCGR (101354477): LOW QUALITY PROTEIN: lutropin-choriogonadotropic hormone receptor [K04248]
  TSHR (101342131): thyrotropin receptor isoform X1 [K04249]
  PTGER2 (101353619): prostaglandin E2 receptor EP2 subtype isoform X1 [K04259]
  PTGER3 (101355049): prostaglandin E2 receptor EP3 subtype [K04260]
  ADORA1 (101358747): adenosine receptor A1 [K04265]
  ADORA2A (101346688): adenosine receptor A2a [K04266]
  GHSR (101358863): growth hormone secretagogue receptor type 1 [K04284]
  101350673: free fatty acid receptor 2 [K04328]
  PRKACB (101342638): cAMP-dependent protein kinase catalytic subunit beta isoform X1 [K04345; EC 2.7.11.11]
  PRKACA (101348995): cAMP-dependent protein kinase catalytic subunit alpha [K04345; EC 2.7.11.11]
  RAPGEF4 (101341572): rap guanine nucleotide exchange factor 4 [K04351]
  RAP1A (101352801): Ras-related protein Rap-1A [K04353]
  BDNF (101350169): brain-derived neurotrophic factor isoform X1 [K04355]
  BRAF (101353421): B-Raf proto-oncogene serine/threonine-protein kinase [K04365; EC 2.7.11.1]
  RAF1 (101357840): RAF proto-oncogene serine/threonine-protein kinase [K04366; EC 2.7.11.1]
  MAP2K1 (101343332): mitogen-activated protein kinase kinase 1 [K04368; EC 2.7.12.2]
  MAP2K2 (101341078): mitogen-activated protein kinase kinase 2 [K04369; EC 2.7.12.2]
  MAPK3 (101340589): mitogen-activated protein kinase 1/3 [K04371; EC 2.7.11.24]
  MAPK1 (101358526): mitogen-activated protein kinase 1/3 [K04371; EC 2.7.11.24]
  FOS (101357016): proto-oncogene c-Fos [K04379]
  RAC1 (101356054): ras-related C3 botulinum toxin substrate 1 [K04392]
  PAK1 (101343358): serine/threonine-protein kinase PAK 1 isoform X1 [K04409; EC 2.7.11.1]
  MAPK8 (101343546): mitogen-activated protein kinase 8/9/10 (c-Jun N-terminal kinase) [K04440; EC 2.7.11.24]
  MAPK10 (101351734): mitogen-activated protein kinase 8/9/10 (c-Jun N-terminal kinase) [K04440; EC 2.7.11.24]
  MAPK9 (101351967): mitogen-activated protein kinase 8/9/10 (c-Jun N-terminal kinase) [K04440; EC 2.7.11.24]
  NFATC1 (101359059): nuclear factor of activated T-cells, cytoplasmic 1 isoform X1 [K04446]
  JUN (101361653): transcription factor AP-1 [K04448]
  AKT3 (101350197): RAC serine/threonine-protein kinase [K04456; EC 2.7.11.1]
  AKT2 (101356099): RAC serine/threonine-protein kinase [K04456; EC 2.7.11.1]
  AKT1 (101360493): RAC serine/threonine-protein kinase [K04456; EC 2.7.11.1]
  CREBBP (101344282): CREB-binding protein [K04498; EC 2.3.1.48]
  EP300 (101349614): histone acetyltransferase p300 [K04498; EC 2.3.1.48]
  RHOA (101356840): transforming protein RhoA [K04513]
  CAMK2B (101353082): calcium/calmodulin-dependent protein kinase (CaM kinase) II [K04515; EC 2.7.11.17]
  CAMK2D (101353435): calcium/calmodulin-dependent protein kinase (CaM kinase) II [K04515; EC 2.7.11.17]
  CAMK2A (101359224): calcium/calmodulin-dependent protein kinase (CaM kinase) II [K04515; EC 2.7.11.17]
  CAMK2G (101361961): calcium/calmodulin-dependent protein kinase (CaM kinase) II [K04515; EC 2.7.11.17]
  CRHR1 (101340626): corticotropin-releasing factor receptor 1 isoform X1 [K04578]
  CRHR2 (101354427): corticotropin-releasing factor receptor 2 [K04579]
  GIPR (101342426): gastric inhibitory polypeptide receptor [K04580]
  GLP1R (101354433): glucagon-like peptide 1 receptor [K04581]
  ADCYAP1R1 (101347453): pituitary adenylate cyclase-activating polypeptide type I receptor isoform X1 [K04587]
  VIPR2 (101349834): vasoactive intestinal polypeptide receptor 2 [K04590]
  GABBR1 (101350753): gamma-aminobutyric acid type B receptor subunit 1 [K04615]
  GABBR2 (101360475): gamma-aminobutyric acid type B receptor subunit 2 [K04615]
  GNAI2 (101341952): guanine nucleotide-binding protein G(i) subunit alpha-2 isoform X1 [K04630]
  GNAI1 (101343271): guanine nucleotide-binding protein G(i) subunit alpha-1 [K04630]
  GNAI3 (101346092): guanine nucleotide-binding protein G(k) subunit alpha [K04630]
  101348142: guanine nucleotide-binding protein G(s) subunit alpha [K04632]
  GNAS (101361837): guanine nucleotide-binding protein G(s) subunit alpha [K04632]
  AMH (101340301): anti-mullerian hormone [K04665]
  NFKBIA (101355353): NF-kappa-B inhibitor alpha [K04734]
  RELA (101361706): transcription factor p65 [K04735]
  CACNA1C (101360945): voltage-dependent L-type calcium channel subunit alpha-1C isoform X1 [K04850]
  CACNA1D (101357085): voltage-dependent L-type calcium channel subunit alpha-1D isoform X1 [K04851]
  CACNA1F (101340818): voltage-dependent L-type calcium channel subunit alpha-1F isoform X1 [K04853]
  CACNA1S (101343945): voltage-dependent L-type calcium channel subunit alpha-1S [K04857]
  KCNK2 (101349413): potassium channel subfamily K member 2 isoform X1 [K04913]
  CNGA1 (101354953): cGMP-gated cation channel alpha-1 [K04948]
  CNGA2 (101356776): cyclic nucleotide-gated olfactory channel [K04949]
  CNGA3 (101342289): LOW QUALITY PROTEIN: cyclic nucleotide-gated cation channel alpha-3 [K04950]
  CNGA4 (101351724): cyclic nucleotide-gated cation channel alpha-4 [K04951]
  CNGB1 (101359256): cyclic nucleotide-gated cation channel beta-1 [K04952]
  CNGB3 (101348146): cyclic nucleotide-gated cation channel beta-3 [K04953]
  HCN2 (101352023): potassium/sodium hyperpolarization-activated cyclic nucleotide-gated channel 2 [K04955]
  HCN4 (101355344): potassium/sodium hyperpolarization-activated cyclic nucleotide-gated channel 4 [K04957]
  RYR2 (101346209): ryanodine receptor 2 [K04962]
  CFTR (101346801): cystic fibrosis transmembrane conductance regulator [K05031; EC 5.6.1.6]
  GRIA1 (101351830): glutamate receptor 1 isoform X1 [K05197]
  GRIA2 (101358855): glutamate receptor 2 isoform X1 [K05198]
  GRIA3 (101345464): glutamate receptor 3 isoform X1 [K05199]
  GRIA4 (101354195): glutamate receptor 4 [K05200]
  GRIN1 (101349517): glutamate receptor ionotropic, NMDA 1 isoform X1 [K05208]
  GRIN2A (101353799): glutamate receptor ionotropic, NMDA 2A isoform X1 [K05209]
  GRIN2B (101340402): glutamate receptor ionotropic, NMDA 2B [K05210]
  GRIN2C (101355341): glutamate receptor ionotropic, NMDA 2C [K05211]
  GRIN2D (101358510): glutamate receptor ionotropic, NMDA 2D [K05212]
  GRIN3A (101355075): glutamate receptor ionotropic, NMDA 3A [K05213]
  GRIN3B (101349451): LOW QUALITY PROTEIN: glutamate receptor ionotropic, NMDA 3B [K05214]
  EDN3 (101361062): endothelin-3 [K05227]
  POMC (101350203): pro-opiomelanocortin [K05228]
  NPY (101360409): pro-neuropeptide Y [K05232]
  SST (101351167): somatostatin [K05237]
  OXT (101356743): oxytocin-neurophysin 1 [K05243]
  FSHB (101352587): follitropin subunit beta [K05250]
  TSHB (101342176): thyrotropin subunit beta [K05251]
  GHRL (101352828): ghrelin [K05254]
  CRH (101344702): corticoliberin [K05256]
  GIP (101354511): gastric inhibitory polypeptide [K05258]
  GCG (101340703): glucagon [K05259]
  ADCYAP1 (101344270): pituitary adenylate cyclase-activating polypeptide [K05262]
  VIP (101350249): vasoactive intestinal peptide [K05264]
  ABCC4 (101350115): multidrug resistance-associated protein 4 isoform X1 [K05673]
  AFDN (101361049): afadin [K05702]
  VAV2 (101343550): guanine nucleotide exchange factor VAV2 [K05730]
  VAV1 (101347509): proto-oncogene vav [K05730]
  VAV3 (101353271): guanine nucleotide exchange factor VAV3 isoform X2 [K05730]
  TIAM1 (101352570): T-lymphoma invasion and metastasis-inducing protein 1 isoform X1 [K05731]
  SLC9A1 (101342248): sodium/hydrogen exchanger 1 [K05742]
  DRD5 (101357326): D(1B) dopamine receptor [K05840]
  ATP2B1 (101345311): plasma membrane calcium-transporting ATPase 1 isoform X1 [K05850; EC 7.2.2.10]
  ATP2B2 (101353522): plasma membrane calcium-transporting ATPase 2 isoform X1 [K05850; EC 7.2.2.10]
  ATP2B4 (101356210): plasma membrane calcium-transporting ATPase 4 [K05850; EC 7.2.2.10]
  ATP2B3 (101359950): plasma membrane calcium-transporting ATPase 3 isoform X1 [K05850; EC 7.2.2.10]
  PLN (101347442): cardiac phospholamban [K05852]
  ATP2A3 (101353652): sarcoplasmic/endoplasmic reticulum calcium ATPase 3 isoform X2 [K05853; EC 7.2.2.10]
  ATP2A2 (101354431): sarcoplasmic/endoplasmic reticulum calcium ATPase 2 [K05853; EC 7.2.2.10]
  ATP2A1 (101358002): sarcoplasmic/endoplasmic reticulum calcium ATPase 1 isoform X1 [K05853; EC 7.2.2.10]
  PLCE1 (101349251): 1-phosphatidylinositol 4,5-bisphosphate phosphodiesterase epsilon-1 [K05860; EC 3.1.4.11]
  CAMK4 (101343253): calcium/calmodulin-dependent protein kinase IV [K05869; EC 2.7.11.17]
  CREB1 (101356881): cyclic AMP-responsive element-binding protein 1 isoform X1 [K05870]
  PTCH1 (101346502): patched 1 [K06225]
  GLI3 (101355035): transcriptional activator GLI3 [K06230]
  HHIP (101354516): hedgehog interacting protein [K06231]
  PPP1CA (101344889): serine/threonine-protein phosphatase PP1-alpha catalytic subunit isoform X1 [K06269; EC 3.1.3.16]
  PPP1CB (101345455): serine/threonine-protein phosphatase PP1-beta catalytic subunit [K06269; EC 3.1.3.16]
  PPP1CC (101346316): serine/threonine-protein phosphatase PP1-gamma catalytic subunit [K06269; EC 3.1.3.16]
  PPP1R12A (101341352): protein phosphatase 1 regulatory subunit 12A [K06270]
  LIPE (101361564): hormone-sensitive lipase [K07188; EC 3.1.1.79]
  PPARA (101349207): peroxisome proliferator-activated receptor alpha [K07294]
  RRAS (101349553): ras-related protein R-Ras [K07829]
  RRAS2 (101354889): ras-related protein R-Ras2 [K07830]
  RAP1B (101348129): Ras-related protein Rap-1B [K07836]
  RAC2 (101355428): Ras-related C3 botulinum toxin substrate 2 [K07860]
  RAC3 (101360313): Ras-related C3 botulinum toxin substrate 3 [K07861]
  RAPGEF3 (101344659): Rap guanine nucleotide exchange factor 3 [K08014]
  ADCY1 (101354868): adenylate cyclase 1 [K08041; EC 4.6.1.1]
  ADCY2 (101360334): adenylate cyclase 2 [K08042; EC 4.6.1.1]
  ADCY3 (101349290): adenylate cyclase 3 [K08043; EC 4.6.1.1]
  ADCY4 (101350438): adenylate cyclase 4 [K08044; EC 4.6.1.1]
  ADCY5 (101346041): adenylate cyclase 5 [K08045; EC 4.6.1.1]
  ADCY6 (101349243): adenylate cyclase 6 [K08046; EC 4.6.1.1]
  ADCY7 (101341715): adenylate cyclase 7 [K08047; EC 4.6.1.1]
  ADCY8 (101350704): adenylate cyclase 8 [K08048; EC 4.6.1.1]
  ADCY9 (101344705): adenylate cyclase 9 [K08049; EC 4.6.1.1]
  HCAR1 (101352477): hydroxycarboxylic acid receptor 1 [K08401]
  101357996: hydroxycarboxylic acid receptor 2-like [K08402]
  GPR119 (101353318): glucose-dependent insulinotropic receptor [K08424]
  LHB (101354944): LOW QUALITY PROTEIN: lutropin subunit beta [K08521]
  CGA (101345506): glycoprotein hormones alpha chain [K08522]
  CREB5 (101345798): cyclic AMP-responsive element-binding protein 5 isoform X1 [K09047]
  CREB3L1 (101344076): cyclic AMP-responsive element-binding protein 3-like protein 1 [K09048]
  CREB3L4 (101344337): cyclic AMP-responsive element-binding protein 3-like protein 4 [K09048]
  CREB3L2 (101349137): cyclic AMP-responsive element-binding protein 3-like protein 2 [K09048]
  CREB3 (101352607): cyclic AMP-responsive element-binding protein 3 [K09048]
  CREB3L3 (101355964): cyclic AMP-responsive element-binding protein 3-like protein 3 [K09048]
  SUCNR1 (101350900): succinate receptor 1 [K10042]
  ADCY10 (101355469): adenylate cyclase type 10 isoform X1 [K11265; EC 4.6.1.1]
  TNNI3 (101356235): troponin I, cardiac muscle isoform X1 [K12044]
  NPR1 (101346019): atrial natriuretic peptide receptor 1 [K12323; EC 4.6.1.2]
  NPPA (101359460): natriuretic peptides A [K12334]
  ARAP3 (101357139): arf-GAP with Rho-GAP domain, ANK repeat and PH domain-containing protein 3 [K12490]
  MYL9 (101346277): myosin regulatory light chain 9 [K12755]
  PDE4C (101343028): cAMP-specific 3',5'-cyclic phosphodiesterase 4C [K13293; EC 3.1.4.53]
  PDE4B (101348308): cAMP-specific 3',5'-cyclic phosphodiesterase 4B [K13293; EC 3.1.4.53]
  PDE4A (101356469): cAMP-specific 3',5'-cyclic phosphodiesterase 4A isoform X1 [K13293; EC 3.1.4.53]
  PDE4D (101356814): cAMP-specific 3',5'-cyclic phosphodiesterase 4D isoform X1 [K13293; EC 3.1.4.53]
  PDE3B (101355565): cGMP-inhibited 3',5'-cyclic phosphodiesterase B isoform X1 [K13296; EC 3.1.4.17]
  FXYD1 (105756881): phospholemman [K13360]
  PPP1R1B (101353914): protein phosphatase 1 regulatory subunit 1B [K15494]
  101348360: calcium release-activated calcium channel protein 1 [K16056]
  EDN1 (101349561): endothelin-1 [K16366]
  EDN2 (101349351): endothelin-2 [K16367]
  GLI1 (101361695): zinc finger protein GLI1 [K16797]
  ROCK2 (101345959): Rho-associated protein kinase 2 [K17388; EC 2.7.11.39]
  SOX9 (101343330): transcription factor SOX-9 isoform X1 [K18435]
  PDE10A (101361722): cAMP and cAMP-inhibited cGMP 3',5'-cyclic phosphodiesterase 10A [K18438; EC 3.1.4.17, 3.1.4.35]
  PDE3A (101356528): cGMP-inhibited 3',5'-cyclic phosphodiesterase A [K19021; EC 3.1.4.17]
  POPDC1 (101349430): blood vessel epicardial substance [K21108]
  GPHA2 (101345735): glycoprotein hormone alpha-2 [K25483]
  GPHB5 (101349599): glycoprotein hormone beta-5 [K25484]
  POPDC2 (101350377): popeye domain-containing protein 2 [K26206]
  POPDC3 (101349869): popeye domain-containing protein 3 [K26207]
